phaeogem Hapterophycus canaliculatus MALE: NADH repair
Organism: Hapterophycus canaliculatus
4 reactions and 7 genes.

- NADH + H2O => (S)-NADHX in the cytosol. RXN-12753, no gene assigned.
- ATP + (S)-NADHX => H+ + phosphate + NADH + ADP in the cytosol. (6S)-beta-6-Hydroxy-1,4,5,6-tetrahydronicotinamide-adenine-, encoded by H_canaliculatus_M_contigs22641_1_2.
- NADH + H2O => (R)-NADHX in the cytosol. RXN-12754, no gene assigned.
- (R)-NADHX => (S)-NADHX in the cytosol. (6R)-6beta-hydroxy-1,4,5,6-tetrahydronicotinamide-adenine-dinucleotide 6-epimerase, encoded by (H_canaliculatus_M_contigs15096_3_1 and H_canaliculatus_M_contigs29866_1_1) or (H_canaliculatus_M_contigs15096_3_1) or (H_canaliculatus_M_contigs29866_1_1) or (H_canaliculatus_M_contigs4462_1_1) or (H_canaliculatus_M_contigs5866_1_1) or (H_canaliculatus_M_contigs42375_1_1 and H_canaliculatus_M_contigs1142_3_1 and H_canaliculatus_M_contigs4462_1_1).

Genes: H_canaliculatus_M_contigs22641_1_2, H_canaliculatus_M_contigs15096_3_1, H_canaliculatus_M_contigs29866_1_1, H_canaliculatus_M_contigs4462_1_1, H_canaliculatus_M_contigs5866_1_1, H_canaliculatus_M_contigs42375_1_1, H_canaliculatus_M_contigs1142_3_1